Protein lipoylation via exogenous pathway in Spirochaeta africana DSM 8902

Class: Protein modification. Proteins placed by automatic annotation (unreviewed entries).

Other members. Genes: Spiaf_2858 (H9UMY9)
